starch degradation II

Organism: Zostera marina
Source: ZmarinaCyc enzyme list, placed on PMN pathways by enzyme name (computationally predicted pathway/genome database)

Identifier: PWY-6724
Synonyms: starch mobilization in chloroplast stroma; transitory starch degradation in chloroplast stroma; starch degradation in chloroplast stroma
Pathway class: Starch Degradation
Linked pathways: starch -> starch biosynthesis; D-GLUCOSE -> to cytosol -> sucrose biosynthesis I (from photosynthesis)
Evidence in the reference record: computational, experimental
References: PMID 12508068, 10907795, 15286293, 20443193, 11468361, 9750347, 9761796, 11359613, 12508060, 10652124, 20192737, 17631522, 20018599, 19141707

Summary (from the reference record of this pathway):
General Background Plants accumulate and mobilize starch in both photosynthetic tissue (leaves) and non-photosynthetic storage tissues (such as tuber and seed endosperm). In leaves, starch is synthesized during the light period and is degraded during the dark period. In storage tissues, starch is degraded during tuber sprouting and seed germinating. Except for seed endosperm where starch degradation occurs in an acellular tissue, starch degradation generally occurs in the plastids (chloroplast of leaves and amyloplast of tubers) where starch accumulates. Isoforms of the starch degradation enzymes are also found and in many cases abundant in extra-plastidic subcellular locations in leaves and tubers. Their physiological functions are not well understood [PMID 20192737]. About This Pathway In leaves, starch biosynthesis leads to the formation of granules in the chloroplast stroma during the light period and the granules are degraded during the dark period. The starch granules have very complex structures. Starch is composed of two different polyglucan chains, amylopectins and α-amyloses. The amylopectin chains form double helices that are tightly packed in layers of crystalline lamellae. Starch degradation must proceed from the outside of these granules and requires the disruption of the tight association between amylopectin chains [PMID 20192737]. Recent work has helped to reveal multiple enzymes that are involved in making the exterior polyglucan chains on the starch polymers more accessible to hydrolytic degradation. Notably, in Arabidopsis two enzymes, glucan, water dikinase (GWD) [PMID 16914145, 17666166] and phosphoglucan, water dikinase (PWD) [PMID 15686522, 15618411] sequentially catalyze the addition of phosphate to the C6 and then the C3 residues of glucosyl residues in the amylopectin chains to move them from an insoluble to a soluble state [PMID 19325165, 20192737]. The SEX4 glucan phosphatase can help to make these soluble chains better substrates for the hydrolytic activity of β-amylases by removing the phosphates residues [PMID 20192737]. β-amylases such as BAM3 remove maltose units from the α-1,4-linked unbranched chains of the amylopectin. Maltose is then transported out of the chloroplast for inclusion in various cytosolic sugar metabolism pathways. As BAM3 and other chloroplastic β-amylases release maltose from the exposed chains, they eventually encounter branch points introduced by α-1,6-linked glucosyl residues. Glucoses linked in this manner are not substrates for β-amylases so these enzymes cannot act on the exposed chains again until a debranching enzyme, such as isoamylase 3 (ISA3) removes the α-1,6 linkages. Chloroplastic β-amylases can then continue to release maltose units for export. Malto-oligosaccharide chains containing fewer than four glucosyl residues can be acted on by DPE1 or other chloroplastic disproportionating enzymes to release glucose. This glucose is also be transported to the cytosol for use in sugar metabolism [PMID 20192737]. Though it is not depicted in this pathway, Chloroplastic β-amylases enzymes also likey act on any α-1,4-linked-malto-oligosaccharide chains that are free in the stroma that contain at least four glucose residues [PMID 20192737]. In some species, including Chlamydomonas reinhardtii [PMID 17018036]and Oryza sativa (rice) [PMID 18621947], the malto-oligosaccharides may also be broken down to α-D-glucose 1-phosphate by malto-oligosaccharide phosphorylase enzymes (see reaction). Although a chloroplastic enzyme with this activity can be found in Arabidopsis (PHS1), there is no evidence that it actually participates in starch degradation in that species [PMID 15173560]. In general, the potential in planta role of these enzymes in starch degradation remains a matter of on-going debate and investigation [PMID 20192737].

Steps:
1. starch + n ATP + n H2O => a 6-phosphogluco-amylopectin + n AMP + n phosphate (EC 2.7.9.4; RXN-12203)
   no enzyme is linked to this step in the database
2. a 6-phosphogluco-amylopectin + n ATP + n H2O => a 6-phosphogluco-3-phosphogluco-amylopectin + n AMP + n phosphate (EC 2.7.9.5; RXN-12204)
   enzyme: 6-phosphoglucan starch, water dikinase, encoded by Zosma01g34240
3. a 6-phosphogluco-3-phosphogluco-amylopectin + n H2O => an exposed unphosphorylated, unbranched malto-oligosaccharide tail on amylopectin + n phosphate (EC 3.1.3; RXN-12277)
   no enzyme is linked to this step in the database
4. a 6-phosphogluco-amylopectin + n H2O => an exposed unphosphorylated, unbranched malto-oligosaccharide tail on amylopectin + n phosphate (EC 3.1.3; RXN-12276)
   no enzyme is linked to this step in the database
   follows step 1
5. an exposed unphosphorylated, unbranched malto-oligosaccharide tail on amylopectin + n H2O => maltose + an exposed unphosphorylated, (α-1,6)-branched malto-oligosaccharide tail on amylopectin (EC 3.2.1.2; RXN-12279)
   no enzyme is linked to this step in the database
   follows step 3
6. an exposed unphosphorylated, (α-1,6)-branched malto-oligosaccharide tail on amylopectin + n H2O => amylopectin + n linear malto-oligosaccharide (EC 3.2.1.68; RXN-12280)
   no enzyme is linked to this step in the database
   follows step 7
7. a linear malto-oligosaccharide + H2O => a linear malto-oligosaccharide + maltose (EC 3.2.1.2; RXN-12384)
   no enzyme is linked to this step in the database
8. a glucan + maltotriose <=> a glucan + D-glucopyranose (EC 2.4.1.25; RXN-12391)
   no enzyme is linked to this step in the database
9. an exposed unphosphorylated, unbranched malto-oligosaccharide tail on amylopectin + n H2O => amylopectin + maltose (EC 3.2.1.2; RXN-12278)
   no enzyme is linked to this step in the database
   follows step 3, 4

Genes (1): Zosma01g34240
